Organism: Panicum hallii
Source: MapMan bin assignment (PLAZA 5.0)

Genes assigned to this bin (1):
- Pahal.4G337500

MapMan bin: Amino acid metabolism > biosynthesis > shikimate family > shikimate pathway > 5-enolpyruvyl-shikimate 3-phosphate (EPSP) synthase
Identifier: 4.1.5.1.5
Parent bin: Amino acid metabolism > biosynthesis > shikimate family > shikimate pathway
